Organism: Mongoliibacter ruber. Proteins placed by automatic annotation (unreviewed entries).

Sub-pathway: D-ribose 5-phosphate from beta-D-ribopyranose
Step 2 of 2: ribokinase (EC 2.7.1.15). Genes: rbsK (CLW00_102135, A0A2T0WSI2)
  D-ribose + ATP = D-ribose 5-phosphate + ADP + H(+) [RHEA:13697]

Pathway: D-ribose degradation (carbohydrate metabolism) in Mongoliibacter ruber.
